Organism: Notechis scutatus. Proteins placed by automatic annotation (unreviewed entries).

Sub-pathway: glutathione from L-cysteine and L-glutamate
Step 1 of 2: glutamate--cysteine ligase (EC 6.3.2.2). Genes: GCLC (A0A6J1TRP0)
  L-cysteine + L-glutamate + ATP = gamma-L-glutamyl-L-cysteine + ADP + phosphate + H(+) [RHEA:13285]
Step 2 of 2: glutathione synthase (EC 6.3.2.3). Genes: GSS (A0A6J1VGU9)
  gamma-L-glutamyl-L-cysteine + glycine + ATP = glutathione + ADP + phosphate + H(+) [RHEA:13557]
  gamma-L-glutamyl-(2S)-2-aminobutanoate + glycine + ATP = ophthalmate + ADP + phosphate + H(+) [RHEA:72075]

Not placed at a step:
Other members. Genes: GCLM (A0A6J1U9M5)

Pathway: glutathione biosynthesis (sulfur metabolism) in Notechis scutatus.
